Pyruvate metabolism - Rothia terrae
KEGG pathway rter00620
Organism: Rothia terrae (Prokaryotes > Bacteria > Actinomycetota > Rothia)
The steps and any description are KEGG's general ones. This genome's genes are matched to them by orthology.
Class: Metabolism > Carbohydrate metabolism

[Pyruvate oxidation, pyruvate => acetyl-CoA (module M00307, complete in this genome)]
1) Pyruvate + Thiamin diphosphate => 2-(alpha-Hydroxyethyl)thiamine diphosphate. Pyruvate + Thiamin diphosphate <=> 2-(alpha-Hydroxyethyl)thiamine diphosphate + CO2 (R00014, EC 1.2.4.1). Catalysed by pyruvate dehydrogenase E1 component: aceE (IDM49_05200).
2) 2-(alpha-Hydroxyethyl)thiamine diphosphate + Enzyme N6-(lipoyl)lysine <=> [Dihydrolipoyllysine-residue acetyltransferase] S-acetyldihydrolipoyllysine + Thiamin diphosphate (R03270, EC 1.2.4.1). Catalysed by pyruvate dehydrogenase E1 component: aceE.
3) [Dihydrolipoyllysine-residue acetyltransferase] S-acetyldihydrolipoyllysine <=> Acetyl-CoA + Enzyme N6-(dihydrolipoyl)lysine. Acetyl-CoA + Enzyme N6-(dihydrolipoyl)lysine <=> CoA + [Dihydrolipoyllysine-residue acetyltransferase] S-acetyldihydrolipoyllysine (R02569, EC 2.3.1.12). Catalysed by pyruvate dehydrogenase E2 component (dihydrolipoyllysine-residue acetyltransferase): sucB (IDM49_07380).
- Alternative to steps 1-3: Pyruvate => Acetyl-CoA. Pyruvate + CoA + NAD+ <=> Acetyl-CoA + CO2 + NADH + H+ (R00209, EC 1.2.1.104). Catalysed by pyruvate dehydrogenase E1 component: aceE; dihydrolipoyl dehydrogenase: lpdA (IDM49_07375); pyruvate dehydrogenase E2 component (dihydrolipoyllysine-residue acetyltransferase): sucB.
4) Enzyme N6-(dihydrolipoyl)lysine <=> Enzyme N6-(lipoyl)lysine. Enzyme N6-(dihydrolipoyl)lysine + NAD+ <=> Enzyme N6-(lipoyl)lysine + NADH + H+ (R07618, EC 1.8.1.4). Catalysed by dihydrolipoyl dehydrogenase: lpdA.

[Phosphate acetyltransferase-acetate kinase pathway, acetyl-CoA => acetate (module M00579, complete in this genome)]
1) Acetyl-CoA <=> Acetyl phosphate. Acetyl-CoA + Orthophosphate <=> CoA + Acetyl phosphate (R00230, EC 2.3.1.8). Catalysed by phosphate acetyltransferase: pta (IDM49_00820).
2) Acetyl phosphate <=> Acetate. ATP + Acetate <=> ADP + Acetyl phosphate (R00315, EC 2.7.2.1). Catalysed by acetate kinase: IDM49_00815.

[Further reactions]
- Oxaloacetate <=> (S)-Malate. (S)-Malate + NAD+ <=> Oxaloacetate + NADH + H+ (R00342, EC 1.1.1.37). Catalysed by malate dehydrogenase: IDM49_07340.
- Phosphoenolpyruvate => Pyruvate. ATP + Pyruvate <=> ADP + Phosphoenolpyruvate (R00200, EC 2.7.1.40). Catalysed by pyruvate kinase: pyk (IDM49_06880).
- Acetyl phosphate => Acetate. Acetyl phosphate + H2O <=> Acetate + Orthophosphate (R00317, EC 3.6.1.7). Catalysed by acylphosphatase: IDM49_01840.
- Acetyl-CoA + Formate <=> Pyruvate. Acetyl-CoA + Formate <=> CoA + Pyruvate (R00212, EC 2.3.1.54). Catalysed by formate C-acetyltransferase: pflB (IDM49_08405).
- Acetate <=> Acetyl adenylate. ATP + Acetate <=> Diphosphate + Acetyl adenylate (R00316, EC 6.2.1.1). Catalysed by acetyl-CoA synthetase: acs (IDM49_02480).
- Acetyl adenylate <=> Acetyl-CoA. Acetyl adenylate + CoA <=> AMP + Acetyl-CoA (R00236, EC 6.2.1.1). Catalysed by acetyl-CoA synthetase: acs.
- Pyruvate => Oxaloacetate. ATP + Pyruvate + HCO3- <=> ADP + Orthophosphate + Oxaloacetate (R00344, EC 6.4.1.1). Catalysed by pyruvate carboxylase: IDM49_07645.
- Pyruvate => Acetate. Pyruvate + Ubiquinone + H2O <=> Acetate + Ubiquinol + CO2 (R03145, EC 1.2.5.1). Catalysed by pyruvate dehydrogenase (quinone): IDM49_09035.
- Acetyl-CoA => Malonyl-CoA. ATP + Acetyl-CoA + HCO3- <=> ADP + Orthophosphate + Malonyl-CoA (R00742, EC 6.4.1.2). Catalysed by acetyl-CoA/propionyl-CoA/long-chain acyl-CoA carboxylase, biotin carboxylase, biotin carboxyl carrier protein: IDM49_08690, IDM49_10795.
- Acetyl-CoA => alpha-Isopropylmalate. alpha-Isopropylmalate + CoA <=> Acetyl-CoA + 3-Methyl-2-oxobutanoic acid + H2O (R01213, EC 2.3.3.13). Catalysed by 2-isopropylmalate synthase: leuA (IDM49_06285).
- Pyruvate <=> (R)-Lactate. (R)-Lactate + Quinone <=> Pyruvate + Hydroquinone (R11591, EC 1.1.5.12). Catalysed by D-lactate dehydrogenase (quinone): dld (IDM49_02425).
- (R)-Lactate <=> Pyruvate. (R)-Lactate + NAD+ <=> Pyruvate + NADH + H+ (R00704, EC 1.1.1.28). Catalysed by D-lactate dehydrogenase (quinone): dld.
- Phosphoenolpyruvate => Pyruvate. Nucleoside triphosphate + Pyruvate <=> NDP + Phosphoenolpyruvate (R02320, EC 2.7.1.40). Catalysed by pyruvate kinase: pyk.
- Oxaloacetate <=> Phosphoenolpyruvate. GTP + Oxaloacetate <=> GDP + Phosphoenolpyruvate + CO2 (R00431, EC 4.1.1.32). Catalysed by phosphoenolpyruvate carboxykinase (GTP): IDM49_09900.
- Oxaloacetate <=> Phosphoenolpyruvate. ITP + Oxaloacetate <=> IDP + Phosphoenolpyruvate + CO2 (R00726, EC 4.1.1.32). Catalysed by phosphoenolpyruvate carboxykinase (GTP): IDM49_09900.
- (S)-Malate <=> Fumarate. (S)-Malate <=> Fumarate + H2O (R01082, EC 4.2.1.2). Catalysed by fumarate hydratase, class II: IDM49_09030.
- (S)-Malate <=> Oxaloacetate. (S)-Malate + FAD <=> Oxaloacetate + FADH2 (R01257, EC 1.1.5.4). Catalysed by malate dehydrogenase (quinone): IDM49_04820.
- (S)-Lactate <=> Pyruvate. (S)-Lactate + NAD+ <=> Pyruvate + NADH + H+ (R00703, EC 1.1.1.27). Catalysed by L-lactate dehydrogenase: IDM49_06470.
- Ethanol <=> Acetaldehyde. Ethanol + NADP+ <=> Acetaldehyde + NADPH + H+ (R00746, EC 1.1.1.2). Catalysed by alcohol dehydrogenase (NADP+): IDM49_09480.

[Modules complete in this genome]
- Phosphate acetyltransferase-acetate kinase pathway, acetyl-CoA => acetate (M00579)
- Pyruvate oxidation, pyruvate => acetyl-CoA (M00307)
